MapMan bin: RNA processing > pre-mRNA splicing > U2-type-intron-specific major spliceosome > U1 small nuclear ribonucleoprotein particle (snRNP) > pre-mRNA splicing regulator (DDX5)
Species: Vanilla planifolia
Database: MapMan bin assignment (PLAZA 5.0)
Identifier: 16.2.1.1.4
Parent bin: RNA processing > pre-mRNA splicing > U2-type-intron-specific major spliceosome > U1 small nuclear ribonucleoprotein particle (snRNP)

Genes assigned to this bin (1):
- HPP92_026140
